# D-Amino acid metabolism - Paracoccidioides brasiliensis
KEGG pathway pbn00470
Organism: Paracoccidioides brasiliensis (Eukaryotes > Fungi > Ascomycetes > Eurotiomycetes)
The steps and any description are KEGG's general ones. This genome's genes are matched to them by orthology.
Class: Metabolism > Metabolism of other amino acids

## Reactions
* cis-4-Hydroxy-D-proline => 1-Pyrroline-4-hydroxy-2-carboxylate. cis-4-Hydroxy-D-proline + Oxygen <=> 1-Pyrroline-4-hydroxy-2-carboxylate + Hydrogen peroxide (R04221, EC 1.4.3.3). Catalysed by D-amino-acid oxidase: PADG_05502.
* D-Arginine => D-Ornithine. D-Arginine + H2O <=> D-Ornithine + Urea (R02458, EC 3.5.3.10). Catalysed by guanidinobutyrase / D-arginase: PADG_05368.
* D-Ornithine => 5-Amino-2-oxopentanoic acid. D-Ornithine + H2O + Oxygen <=> 5-Amino-2-oxopentanoic acid + Ammonia + Hydrogen peroxide (R02457, EC 1.4.3.3). Catalysed by D-amino-acid oxidase: PADG_05502.
* D-Arginine => 5-Guanidino-2-oxopentanoate. D-Arginine + H2O + Oxygen <=> 5-Guanidino-2-oxopentanoate + Ammonia + Hydrogen peroxide (R02923, EC 1.4.3.3). Catalysed by D-amino-acid oxidase: PADG_05502.
* D-Serine <=> Pyruvate. D-Serine <=> Pyruvate + Ammonia (R00221, EC 4.3.1.18). Catalysed by D-serine ammonia-lyase: PADG_02946.
* D-Proline => 1-Pyrroline-2-carboxylate. D-Proline + Oxygen <=> 1-Pyrroline-2-carboxylate + Hydrogen peroxide (R02894, EC 1.4.3.3). Catalysed by D-amino-acid oxidase: PADG_05502.
